Biotin biosynthesis in Natronorubrum thiooxidans

Class: Cofactor biosynthesis. Proteins placed by automatic annotation (unreviewed entries).

Sub-pathway: biotin from 7,8-diaminononanoate
Step 1 of 2: dethiobiotin synthase (EC 6.3.3.3). Genes: bioD (SAMN05421752_104181, A0A1N7EK07)
  (7R,8S)-7,8-diammoniononanoate + CO2 + ATP = (4R,5S)-dethiobiotin + ADP + phosphate + 3 H(+) [RHEA:15805]
Step 2 of 2: biotin synthase (EC 2.8.1.6). Genes: bioB (SAMN05421752_104184, A0A1N7EK80)
  (4R,5S)-dethiobiotin + (sulfur carrier)-SH + 2 reduced [2Fe-2S]-[ferredoxin] + 2 S-adenosyl-L-methionine = (sulfur carrier)-H + biotin + 2 5'-deoxyadenosine + 2 L-methionine + 2 oxidized [2Fe-2S]-[ferredoxin] [RHEA:22060]
